GMP biosynthesis in Shewanella algae

Class: Purine metabolism. Proteins placed by automatic annotation (unreviewed entries).

Sub-pathway: GMP from XMP (L-Gln route)
Step 1 of 1: GMP synthase (glutamine-hydrolyzing) (EC 6.3.5.2). Genes: guaA (NCTC10738_04541, A0A380C8Q0)
  XMP + L-glutamine + ATP + H2O = GMP + L-glutamate + AMP + diphosphate + 2 H(+) [RHEA:11680]

Not placed at a step:
Other members. Genes: guaA (A0A3G2LVP2)
